One subsystem of EMBL GEMs Bacillus solimangrovi GH2 4, a genome-scale metabolic model of Bacillus solimangrovi GH2 4: 3 reactions and 3 genes.
The model file names no subsystems; reactions are grouped by the subsystem or pathway that their identifiers have in BiGG, VMH, KEGG or MetaCyc, so a group may be only a fragment of its pathway.

1. Glutamine synthetase, EC 6.3.1.2
   ATP + L-Glutamate + Ammonium => ADP + L-Glutamine + H+ + Phosphate  (cytosol)
   Genes: WP_069715884.1

2. Glutaminase, EC 6.3.5.5
   L-Glutamine + H2O => L-Glutamate + Ammonium  (cytosol)
   Genes: WP_069716052.1

3. Glutamate dehydrogenase  NAD, EC 1.4.1.4
   L-Glutamate + H2O + NAD+ => 2-Oxoglutarate + H+ + NADH + Ammonium  (cytosol)
   Genes: WP_069716385.1

Genes: WP_069715884.1, WP_069716385.1, WP_069716052.1

Subsystem: Glutamate metabolism